Pyridoxal 5'-phosphate biosynthesis in Didymella exigua CBS 183.55

Class: Cofactor biosynthesis. Proteins placed by automatic annotation (unreviewed entries).

Member: pyridoxal 5'-phosphate synthase (glutamine hydrolyzing) (EC 4.3.3.6). Genes: M421DRAFT_415730 (A0A6A5S1B8)
  aldehydo-D-ribose 5-phosphate + D-glyceraldehyde 3-phosphate + L-glutamine = pyridoxal 5'-phosphate + L-glutamate + phosphate + 3 H2O + H(+) [RHEA:31507]
